# Ascorbate and aldarate metabolism - Staphylococcus lutrae
KEGG pathway slz00053
Organism: Staphylococcus lutrae (Prokaryotes > Bacteria > Bacilli > Staphylococcus)
Projected from a reference pathway through KEGG orthologs, so not all of it need apply to this organism.
Class: Metabolism > Carbohydrate metabolism

## Ascorbate degradation, ascorbate => D-xylulose-5P (module M00550, complete in this genome)
1) Ascorbate => L-Ascorbate 6-phosphate. Protein N(pi)-phospho-L-histidine + Ascorbate <=> Protein histidine + L-Ascorbate 6-phosphate (R07671, EC 2.7.1.194). Catalysed by ascorbate PTS system EIIA or EIIAB component: B5P37_01255, B5P37_05025; ascorbate PTS system EIIB component: B5P37_01260, B5P37_05020; ascorbate PTS system EIIC component: B5P37_01265, B5P37_05015.
2) L-Ascorbate 6-phosphate => 3-Dehydro-L-gulonate 6-phosphate. L-Ascorbate 6-phosphate + H2O <=> 3-Dehydro-L-gulonate 6-phosphate (R07677, EC 3.1.1.-). Catalysed by L-ascorbate 6-phosphate lactonase: B5P37_01270.
3) 3-Dehydro-L-gulonate 6-phosphate => L-Xylulose 5-phosphate. 3-Dehydro-L-gulonate 6-phosphate + H+ <=> L-Xylulose 5-phosphate + CO2 (R07125, EC 4.1.1.85). Catalysed by 3-dehydro-L-gulonate-6-phosphate decarboxylase: ulaD (B5P37_01250).
4) L-Xylulose 5-phosphate => L-Ribulose 5-phosphate. L-Ribulose 5-phosphate <=> L-Xylulose 5-phosphate (R03244, EC 5.1.3.22). Catalysed by L-ribulose-5-phosphate 3-epimerase: B5P37_01245.
5) L-Ribulose 5-phosphate <=> D-Xylulose 5-phosphate (R05850, EC 5.1.3.4). Catalysed by L-ribulose-5-phosphate 4-epimerase: araD (B5P37_01240).

## Further reactions
  D-Glucuronolactone <=> D-Glucarate. D-Glucuronolactone + NAD+ + 2 H2O <=> D-Glucarate + NADH + H+ (R02957, EC 1.2.1.3). Catalysed by aldehyde dehydrogenase (NAD+): B5P37_04130, B5P37_02620.
  2,5-Dioxopentanoate <=> 2-Oxoglutarate. 2,5-Dioxopentanoate + NADP+ + H2O <=> 2-Oxoglutarate + NADPH + H+ (R00264, EC 1.2.1.3). Catalysed by aldehyde dehydrogenase (NAD+): B5P37_04130, B5P37_02620.

## Modules complete in this genome
  Ascorbate degradation, ascorbate => D-xylulose-5P (M00550)
